AGORA2 Staphylococcus succinus subsp succinus DSM 14617: Urea cycle
Organism: Staphylococcus succinus subsp succinus DSM 14617
6 reactions and 6 genes.

- Acetyl-CoA + L-glutamate => N-acetyl-L-glutamate(2-) + Coenzyme A + proton in the cytosol. N-acetylglutamate synthase (EC 2.3.1.1), encoded by AA913_RS10035 or AA913_RS10000.
- N(2)-acetyl-L-ornithine + Water <=> Acetate + Ornithine in the cytosol. Acetylornithine deacetylase, reversible (EC 3.5.1.14, 3.5.1.16), encoded by AA913_RS10045.
- Carbamoyl phosphate + Ornithine <=> L-citrulline + proton + hydrogenphosphate in the cytosol. ornithine carbamoyltransferase (EC 2.1.3.3), encoded by AA913_RS10065.
- 2-acetamido-5-oxopentanoate + Nicotinamide adenine dinucleotide phosphate + hydrogenphosphate <=> N-acetyl-L-gamma-glutamyl phosphate(3-) + proton + Nicotinamide adenine dinucleotide phosphate - reduced in the cytosol. N-acetyl-g-glutamyl-phosphate reductase (EC 1.2.1.38), encoded by AA913_RS10030.
- L-arginine + Water => Ornithine + Urea in the cytosol. Arginase (EC 3.5.3.1), encoded by AA913_RS11710.
- L-Glutamate 5-semialdehyde => 1-Pyrroline-5-carboxylate + Water + proton in the cytosol. L-Glutamate 5-Semialdehyde Dehydratase (Spontaneous), no gene assigned.

Genes: AA913_RS10035, AA913_RS10000, AA913_RS10045, AA913_RS10030, AA913_RS11710, AA913_RS10065